A KEGG organism pathway
Organism: Myotis brandtii (Brandt's bat) (Eukaryotes > Animals > Mammals > Chiroptera)
Genes are placed on KEGG's reference pathway by orthology. The organism may not use every step.

Interactions and regulation (reference wiring, genes placed by orthology)
* TLR3 activates TICAM1.
* TICAM1 activates TRAF3.
* TRAF3 activates the complex of TBK1 + IKBKE.
* The complex of TBK1 + IKBKE activates IRF3 by phosphorylation.
* IRF3 indirectly activates IRF3.
* IRF3 activates CREBBP/EP300.
* CREBBP/EP300 induces expression of IFNB1.
* IRF3 activates CREBBP/EP300.
* IFNB1/106724769 [IFNA] activates IFNAR1/IFNAR2.
* IFNAR1/IFNAR2 activates JAK1 and TYK2.
* JAK1 activates the complex of STAT2 + STAT1.
* The complex of STAT2 + STAT1 binds IRF9.
* IRF9 induces expression of EIF2AK2.
* TYK2 activates the complex of STAT2 + STAT1.
* CASP8 activates BID.
* BID activates BAX and BAK1.
* BAK1 indirectly activates 102240781 [CYC] group (102240781 [CYC], 102247230 [CYC], 102248212 [CYC], 102248856 [CYC], 102256457 [CYC]).
* 102240781 [CYC] group indirectly activates BAX.
* 102240781 [CYC] group activates CASP9.
* CASP9 activates CASP3.
* MAPK14 group (MAPK14, MAPK12, MAPK11, MAPK13) binds MAP2K6 and 102245701 [MAPKAPK2]/102261760 [MAPKAPK2].
* 102245701 [MAPKAPK2]/102261760 [MAPKAPK2] inhibits ZFP36 by phosphorylation.
* ZFP36 indirectly activates IL6 and CSF2/106726621 [CSF2].
* MAP2K6 binds 102245701 [MAPKAPK2]/102261760 [MAPKAPK2].
* MAPK14 group activates 102245701 [MAPKAPK2]/102261760 [MAPKAPK2] by phosphorylation.
* TNFRSF1A activates TRADD.
* TRADD activates TRAF2.
* TRAF2 activates CHUK/IKBKB/IKBKG.
* CHUK/IKBKB/IKBKG phosphorylates NFKBIA.
* NFKB1/RELA dissociates from NFKBIA.
* The complex of ATG14 + PIK3C3 + BECN1/102244808 [BECN]/102253655 [BECN] activates MAP1LC3A/102247349 [MAP1LC].
* ATG3 activates MAP1LC3A/102247349 [MAP1LC].
* TP53 induces expression of CDKN1A.
* CDKN1A inhibits CDK4/CDK6.
* CDK4/CDK6 phosphorylates RB1.
* RB1 dissociates from E2F1/E2F2/E2F3.
* GNB1 group (GNB1, GNB2, GNB3, GNB4, GNB5, GNG2, GNG4, GNG5, GNG7, GNG11, GNG12, GNG13, GNGT2, 102252218 [GNB4], 102258952 [GNG5], 102263275 [GNG5], 102250013 [GNG10], 102263426 [GNG11], 102240295 [GNG12]) activates PIK3CG/PIK3R6/PIK3R5 and HRAS/KRAS/NRAS.
* HRAS/KRAS/NRAS activates RAF1.
* RAF1 activates MAP2K1/MAP2K2 by phosphorylation.
* MAP2K1/MAP2K2 activates MAPK1/MAPK3 by phosphorylation.
* MAPK1/MAPK3 activates HIF1A and FOS/JUN by phosphorylation.
* HIF1A induces expression of VEGFA, 102241767 [CXCL1_2_3]/102242280 [CXCL1_2_3]/102242586 [CXCL1_2_3] and FGF2.
* FOS/JUN induces expression of PDGFB, VEGFA, 102241767 [CXCL1_2_3]/102242280 [CXCL1_2_3]/102242586 [CXCL1_2_3] and FGF2.
* PIK3CG/PIK3R6/PIK3R5 indirectly activates PREX1.
* PREX1 activates RAC1.
* RAC1 indirectly activates MAPK8/MAPK9/MAPK10.
* MAPK8/MAPK9/MAPK10 activates NFKB1/RELA.
* NFKB1/RELA induces expression of IL6, CXCL8, 102241767 [CXCL1_2_3]/102242280 [CXCL1_2_3]/102242586 [CXCL1_2_3] and FGF2.
* SYK activates HRAS/KRAS/NRAS, PIK3CA group (PIK3CA, PIK3CD, PIK3CB, PIK3R1, PIK3R2, PIK3R3) and PLCG2.
* PIK3CA group activates Phosphatidylinositol-3,4,5-trisphosphate.
* Phosphatidylinositol-3,4,5-trisphosphate activates AKT1/AKT2/AKT3.
* AKT1/AKT2/AKT3 indirectly activates MTOR.
* AKT1/AKT2/AKT3 activates CHUK/IKBKB/IKBKG by phosphorylation.
* NFKBIA dissociates from NFKB1/RELA.
* PLCG2 activates D-myo-Inositol 1,4,5-trisphosphate and Diacylglycerol.
* D-myo-Inositol 1,4,5-trisphosphate activates ITPR1/ITPR2/ITPR3.
* ITPR1/ITPR2/ITPR3 activates Calcium cation.
* Calcium cation activates CALML6 group (CALML6, CALML4, CALM2, CALM1, CALM3, CALML3, CALML5, 102256865 [CALM]).
* CALML6 group binds PPP3CA group (PPP3CA, PPP3CB, PPP3CC, PPP3R2, PPP3R1).
* PPP3CA group activates NFATC1 group (NFATC1, NFATC2, NFATC3, NFATC4) by dephosphorylation.
* NFATC1 group induces expression of RCAN1, 102241767 [CXCL1_2_3]/102242280 [CXCL1_2_3]/102242586 [CXCL1_2_3] and FGF2.
* PLCG1 activates D-myo-Inositol 1,4,5-trisphosphate and Diacylglycerol.
* MAP2K4/MAP2K7 activates MAPK8/MAPK9/MAPK10.
* MAPK8/MAPK9/MAPK10 activates FOS/JUN by phosphorylation.
* IL6ST activates JAK2.
* JAK2 activates STAT3.
* GSK3B inhibits CTNNB1 by phosphorylation.
* CTNNB1 activates TCF7 group (TCF7, TCF7L1, TCF7L2, LEF1).
* TCF7 group induces expression of JUN, CREB1, CCND1 and MYC.

Genes
* PIK3C3 (102257257): phosphatidylinositol 3-kinase catalytic subunit type 3 [K00914; EC 2.7.1.137]
* PIK3CA (102239669): phosphatidylinositol-4,5-bisphosphate 3-kinase catalytic subunit alpha [K00922; EC 2.7.1.153]
* PIK3CD (102252921): phosphatidylinositol-4,5-bisphosphate 3-kinase catalytic subunit delta [K00922; EC 2.7.1.153]
* PIK3CB (102260487): phosphatidylinositol-4,5-bisphosphate 3-kinase catalytic subunit beta [K00922; EC 2.7.1.153]
* PLCG1 (102248243): phospholipase C gamma 1 [K01116; EC 3.1.4.11]
* CDK4 (102261527): cyclin dependent kinase 4 [K02089; EC 2.7.11.22]
* CDK6 (102258140): cyclin dependent kinase 6 [K02091; EC 2.7.11.22]
* CTNNB1 (102252849): catenin beta 1 [K02105]
* BAX (106723573): BCL2 associated X, apoptosis regulator [K02159]
* CALML6 (102240022): calmodulin like 6 [K02183]
* CALML4 (102242522): calmodulin like 4 [K02183]
* CALM2 (102244216): calmodulin 2 [K02183]
* CALM1 (102251233): calmodulin 1 [K02183]
* CALM3 (102251350): calmodulin 3 [K02183]
* CALML3 (102253504): calmodulin-like protein 3 [K02183]
* CALML5 (102253811): calmodulin like 5 [K02183]
* 102256865: calmodulin [K02183]
* CASP3 (102258599): caspase 3 [K02187; EC 3.4.22.56]
* NFKB1 (102255251): nuclear factor kappa B subunit 1 [K02580]
* TCF7 (102250528): transcription factor 7 (T-cell specific, HMG-box) [K02620]
* PIK3R1 (102242302): phosphoinositide-3-kinase regulatory subunit 1 [K02649]
* PIK3R2 (102253405): phosphoinositide-3-kinase regulatory subunit 2 [K02649]
* PIK3R3 (102258430): phosphoinositide-3-kinase regulatory subunit 3 [K02649]
* HRAS (102263667): HRas proto-oncogene, GTPase [K02833]
* 102239951: ubiquitin-60S ribosomal protein L40 [K02927]
* 102242964: ubiquitin-60S ribosomal protein L40 [K02927]
* UBA52 (102257735): ubiquitin A-52 residue ribosomal protein fusion product 1 [K02927]
* 106727419: ubiquitin-like [K02927]
* 102242042: ubiquitin-40S ribosomal protein S27a [K02977]
* RPS27A (102242427): ribosomal protein S27a [K02977]
* GSK3B (102248758): glycogen synthase kinase 3 beta [K03083; EC 2.7.11.26]
* TNFRSF1A (102251038): TNF receptor superfamily member 1A [K03158]
* TRADD (102247104): TNFRSF1A associated via death domain [K03171]
* TRAF2 (102263277): TNF receptor associated factor 2 [K03173; EC 2.3.2.27]
* TRAF3 (102260783): TNF receptor associated factor 3 [K03174]
* CCR1 (102251645): C-C motif chemokine receptor 1 [K04176]
* CCR3 (102252140): C-C motif chemokine receptor 3 [K04178]
* CCR4 (102261709): C-C motif chemokine receptor 4 [K04179]
* CCR5 (102252723): C-C chemokine receptor type 5 [K04180]
* CCR8 (102258177): C-C motif chemokine receptor 8 [K04183]
* 102240295: guanine nucleotide-binding protein G(I)/G(S)/G(O) subunit gamma-7 [K04347]
* GNG12 (102242875): G protein subunit gamma 12 [K04347]
* PPP3CA (102245752): protein phosphatase 3 catalytic subunit alpha [K04348; EC 3.1.3.16]
* PPP3CB (102251300): protein phosphatase 3 catalytic subunit beta [K04348; EC 3.1.3.16]
* PPP3CC (102264111): protein phosphatase 3 catalytic subunit gamma [K04348; EC 3.1.3.16]
* RAF1 (102254003): Raf-1 proto-oncogene, serine/threonine kinase [K04366; EC 2.7.11.1]
* MAP2K1 (102240696): mitogen-activated protein kinase kinase 1 [K04368; EC 2.7.12.2]
* MAP2K2 (102245571): mitogen-activated protein kinase kinase 2 [K04369; EC 2.7.12.2]
* MAPK1 (102245641): mitogen-activated protein kinase 1 [K04371; EC 2.7.11.24]
* MAPK3 (102255250): mitogen-activated protein kinase 3 [K04371; EC 2.7.11.24]
* MYC (102257498): v-myc avian myelocytomatosis viral oncogene homolog [K04377]
* FOS (102246307): Fos proto-oncogene, AP-1 transcription factor subunit [K04379]
* FAS (102259838): Fas cell surface death receptor [K04390]
* RAC1 (102259160): ras-related C3 botulinum toxin substrate 1 (rho family, small GTP binding protein Rac1) [K04392]
* CASP8 (102246377): caspase 8 [K04398; EC 3.4.22.61]
* CASP9 (102254877): caspase 9 [K04399; EC 3.4.22.62]
* MAP2K4 (102244251): mitogen-activated protein kinase kinase 4 [K04430; EC 2.7.12.2]
* MAP2K7 (102247950): mitogen-activated protein kinase kinase 7 [K04431; EC 2.7.12.2]
* MAP2K6 (102246913): mitogen-activated protein kinase kinase 6 [K04433; EC 2.7.12.2]
* MAPK8 (102246292): mitogen-activated protein kinase 8 [K04440; EC 2.7.11.24]
* MAPK9 (102259984): mitogen-activated protein kinase 9 [K04440; EC 2.7.11.24]
* MAPK10 (102263026): mitogen-activated protein kinase 10 [K04440; EC 2.7.11.24]
* MAPK14 (102248097): mitogen-activated protein kinase 14 [K04441; EC 2.7.11.24]
* MAPK12 (102254628): mitogen-activated protein kinase 12 [K04441; EC 2.7.11.24]
* MAPK11 (102254920): mitogen-activated protein kinase 11 [K04441; EC 2.7.11.24]
* MAPK13 (106723559): mitogen-activated protein kinase 13 [K04441; EC 2.7.11.24]
* 102245701: MAP kinase-activated protein kinase 2 [K04443; EC 2.7.11.1]
* 102261760: MAP kinase-activated protein kinase 2-like [K04443; EC 2.7.11.1]
* NFATC1 (102245976): nuclear factor of activated T-cells 1 [K04446]
* JAK2 (102253056): Janus kinase 2 [K04447; EC 2.7.10.2]
* JUN (102260808): Jun proto-oncogene, AP-1 transcription factor subunit [K04448]
* TP53 (102244768): tumor protein p53 [K04451]
* AKT1 (102251050): RAC-alpha serine/threonine-protein kinase [K04456; EC 2.7.11.1]
* AKT2 (102254191): AKT serine/threonine kinase 2 [K04456; EC 2.7.11.1]
* AKT3 (102254864): AKT serine/threonine kinase 3 [K04456; EC 2.7.11.1]
* CHUK (102261467): conserved helix-loop-helix ubiquitous kinase [K04467; EC 2.7.11.10]
* TCF7L1 (102240393): transcription factor 7 like 1 [K04490]
* TCF7L2 (102245737): transcription factor 7 like 2 [K04491]
* LEF1 (102255910): lymphoid enhancer binding factor 1 [K04492]
* CREBBP (102249541): CREB binding protein [K04498; EC 2.3.1.48]
* EP300 (102260716): E1A binding protein p300 [K04498; EC 2.3.1.48]
* CCND1 (102263484): cyclin D1 [K04503]
* GNB1 (102257321): G protein subunit beta 1 [K04536]
* GNB2 (102257762): G protein subunit beta 2 [K04537]
* 102252218: guanine nucleotide-binding protein subunit beta-4-like [K04538]
* GNB4 (102263696): G protein subunit beta 4 [K04538]
* GNB5 (102242731): G protein subunit beta 5 [K04539]
* GNG4 (102259768): G protein subunit gamma 4 [K04541]
* GNG5 (102250530): G protein subunit gamma 5 [K04542]
* 102258952: guanine nucleotide-binding protein G(I)/G(S)/G(O) subunit gamma-5 [K04542]
* 102263275: guanine nucleotide-binding protein G(I)/G(S)/G(O) subunit gamma-5 [K04542]
* GNG7 (102238618): G protein subunit gamma 7 [K04543]
* 102250013: guanine nucleotide-binding protein G(I)/G(S)/G(O) subunit gamma-10 [K04545]
* GNG11 (102254808): guanine nucleotide-binding protein G(I)/G(S)/G(O) subunit gamma-11 [K04546]
* 102263426: guanine nucleotide-binding protein G(I)/G(S)/G(O) subunit gamma-11 [K04546]
* GNG13 (102257413): G protein subunit gamma 13 [K04547]
* GNGT2 (102252604): G protein subunit gamma transducin 2 [K04549]
* STAT3 (102239853): signal transducer and activator of transcription 3 [K04692]
* IRF9 (102253544): interferon regulatory factor 9 [K04693]
* BID (102238957): BH3 interacting domain death agonist [K04726]
* NFKBIA (102256580): NFKB inhibitor alpha [K04734]
* RELA (102263790): RELA proto-oncogene, NF-kB subunit [K04735]
* ITPR1 (102262150): inositol 1,4,5-trisphosphate receptor type 1 [K04958]
* ITPR2 (102256216): inositol 1,4,5-trisphosphate receptor type 2 [K04959]
* ITPR3 (102241889): inositol 1,4,5-trisphosphate receptor type 3 [K04960]
* IL6ST (102253606): interleukin 6 signal transducer [K05060]
* IFNAR1 (102245971): interferon alpha and beta receptor subunit 1 [K05130]
* IFNAR2 (102259457): interferon alpha and beta receptor subunit 2 [K05131]
* IFNGR1 (102258073): interferon gamma receptor 1 [K05132]
* TLR3 (102242941): toll like receptor 3 [K05401]
* IL6 (102243367): interleukin 6 [K05405]
* TBK1 (102241250): TANK binding kinase 1 [K05410; EC 2.7.11.10]
* IRF3 (102241188): interferon regulatory factor 3 [K05411]
* CD86 (102256413): CD86 molecule [K05413]
* 106724769: interferon alpha [K05414]
* IFNB1 (102261905): interferon beta 1 [K05415]
* CSF2 (102242138): colony stimulating factor 2 [K05427]
* 106726621: granulocyte-macrophage colony-stimulating factor-like [K05427]
* VEGFA (102254357): vascular endothelial growth factor A [K05448]
* 102241767: C-X-C motif chemokine 1/2/3 [K05505]
* 102242280: C-X-C motif chemokine 1/2/3 [K05505]
* 102242586: C-X-C motif chemokine 1/2/3 [K05505]
* SRC (102247553): SRC proto-oncogene, non-receptor tyrosine kinase [K05704; EC 2.7.10.2]
* TICAM1 (102242611): toll like receptor adaptor molecule 1 [K05842]
* LYN (102262917): LYN proto-oncogene, Src family tyrosine kinase [K05854; EC 2.7.10.2]
* SYK (102243247): spleen associated tyrosine kinase [K05855; EC 2.7.10.2]
* PLCG2 (102261553): phospholipase C gamma 2 [K05859; EC 3.1.4.11]
* CREB1 (102246867): cAMP responsive element binding protein 1 [K05870]
* PPP3R2 (102247129): protein phosphatase 3 regulatory subunit B, beta [K06268]
* PPP3R1 (102250711): protein phosphatase 3 regulatory subunit B, alpha [K06268]
* ICAM1 (102255343): intercellular adhesion molecule 1 [K06490]
* RB1 (102251785): RB transcriptional corepressor 1 [K06618]
* E2F3 (102259711): E2F transcription factor 3 [K06620]
* CDKN1A (102245891): cyclin dependent kinase inhibitor 1A [K06625]
* 102241517: BOLA class I histocompatibility antigen, alpha chain BL3-7-like [K06751]
* 102241975: class I histocompatibility antigen, Gogo-OKO alpha chain [K06751]
* 102244169: HLA class I histocompatibility antigen, B-73 alpha chain [K06751]
* 102247150: patr class I histocompatibility antigen, B-2 alpha chain-like [K06751]
* 102249981: saoe class I histocompatibility antigen, A alpha chain [K06751]
* 102250885: HLA class I histocompatibility antigen, B-82 alpha chain-like [K06751]
* 102251204: patr class I histocompatibility antigen, A-2 alpha chain-like [K06751]
* 102252287: HLA class I histocompatibility antigen, B-15 alpha chain [K06751]
* 102252800: class I histocompatibility antigen, Gogo-B*0103 alpha chain [K06751]
* 102254369: HLA class I histocompatibility antigen, alpha chain E-like [K06751]
* 102254895: H-2 class I histocompatibility antigen, alpha chain-like [K06751]
* 102256169: patr class I histocompatibility antigen, B-2 alpha chain-like [K06751]
* 102257066: saoe class I histocompatibility antigen, A alpha chain-like [K06751]
* 102257425: HLA class I histocompatibility antigen, B-7 alpha chain [K06751]
* 102258682: HLA class I histocompatibility antigen, B-14 alpha chain [K06751]
* 102260771: patr class I histocompatibility antigen, B-2 alpha chain [K06751]
* 102261511: patr class I histocompatibility antigen, B-2 alpha chain [K06751]
* MTOR (102241670): mechanistic target of rapamycin [K07203; EC 2.7.11.1]
* IKBKB (102261405): inhibitor of nuclear factor kappa B kinase subunit beta [K07209; EC 2.7.11.10]
* IKBKG (102252013): inhibitor of nuclear factor kappa B kinase subunit gamma [K07210]
* IKBKE (102248515): inhibitor of nuclear factor kappa B kinase subunit epsilon [K07211; EC 2.7.11.10]
* GNB3 (102262102): G protein subunit beta 3 [K07825]
* GNG2 (102253997): G protein subunit gamma 2 [K07826]
* KRAS (102244940): KRAS proto-oncogene, GTPase [K07827]
* NRAS (102247606): neuroblastoma RAS viral oncogene homolog [K07828]
* HIF1A (102245337): hypoxia inducible factor 1 alpha subunit [K08268]
* 102244808: beclin-2 [K08334]
* 102253655: beclin-2-like [K08334]
* BECN1 (102256414): beclin 1 [K08334]
* ATG3 (102254797): autophagy related 3 [K08343]
* 102240781: cytochrome c [K08738]
* 102247230: cytochrome c [K08738]
* 102248212: cytochrome c [K08738]
* 102248856: cytochrome c [K08738]
* 102256457: cytochrome c [K08738]
* UBB (102250437): ubiquitin B [K08770]
* HCK (102256952): HCK proto-oncogene, Src family tyrosine kinase [K08893; EC 2.7.10.2]
* E2F2 (102256714): E2F transcription factor 2 [K09389]
* CXCL8 (102243203): C-X-C motif chemokine ligand 8 [K10030]
* CLEC2B (102253895): C-type lectin domain family 2 member B [K10071]
* MAP1LC3A (102242319): microtubule associated protein 1 light chain 3 alpha [K10435]
* 102247349: microtubule-associated proteins 1A/1B light chain 3B-like [K10435]
* JAK1 (102260801): Janus kinase 1 [K11217; EC 2.7.10.2]
* TYK2 (102244385): tyrosine kinase 2 [K11219; EC 2.7.10.2]
* STAT1 (102243651): signal transducer and activator of transcription 1 [K11220]
* STAT2 (102240965): signal transducer and activator of transcription 2 [K11221]
* PTGS2 (102259598): prostaglandin-endoperoxide synthase 2 [K11987; EC 1.14.99.1]
* PREX1 (102238904): phosphatidylinositol-3,4,5-trisphosphate dependent Rac exchange factor 1 [K12365]
* BAK1 (102240268): BCL2 antagonist/killer 1 [K14021]
* ZFP36 (102259308): ZFP36 ring finger protein [K15308]
* EIF2AK2 (102242739): interferon-induced, double-stranded RNA-activated protein kinase [K16195; EC 2.7.11.1]
* NFATC2 (102246844): nuclear factor of activated T-cells 2 [K17332]
* NFATC3 (102249455): nuclear factor of activated T-cells 3 [K17333]
* NFATC4 (102247200): nuclear factor of activated T-cells 4 [K17334]
* PDGFB (102239511): platelet derived growth factor subunit B [K17386]
* E2F1 (102242618): E2F transcription factor 1 [K17454]
* ATG14 (102249790): autophagy related 14 [K17889]
* RCAN1 (102241200): regulator of calcineurin 1 [K17901]
* FGF2 (102246008): fibroblast growth factor 2 [K18497]
* PIK3CG (102241723): phosphatidylinositol-4,5-bisphosphate 3-kinase catalytic subunit gamma [K21289; EC 2.7.1.153]
* PIK3R6 (102246179): phosphoinositide-3-kinase regulatory subunit 6 [K21290]
* PIK3R5 (102246489): phosphoinositide-3-kinase regulatory subunit 5 [K21290]

Name of this pathway: Kaposi sarcoma-associated herpesvirus infection - Myotis brandtii (Brandt's bat)
KEGG pathway myb05167
Class: Human Diseases > Infectious disease: viral
